Phosphatidylglycerol biosynthesis in Babesia ovata

Class: Phospholipid metabolism. Proteins placed by automatic annotation (unreviewed entries).

Sub-pathway: phosphatidylglycerol from CDP-diacylglycerol
Step 1 of 2: CDP-diacylglycerol--glycerol-3-phosphate 1-phosphatidyltransferase (EC 2.7.8.5). Genes: BOVATA_016330 (A0A2H6KAX3)
  a CDP-1,2-diacyl-sn-glycerol + sn-glycerol 3-phosphate = a 1,2-diacyl-sn-glycero-3-phospho-(1'-sn-glycero-3'-phosphate) + CMP + H(+) [RHEA:12593]
